# beta-Alanine metabolism - Biomaibacter acetigenes
KEGG pathway bacg00410
Organism: Biomaibacter acetigenes (Prokaryotes > Bacteria > Clostridia > Biomaibacter)
Derived from the reference map by orthology, which does not show that the pathway is active here.
Only part of this genome's gene assignments is listed here.
Class: Metabolism > Metabolism of other amino acids

## Reactions
  5,6-Dihydrouracil <=> Uracil. 5,6-Dihydrouracil + NAD+ <=> Uracil + NADH + H+ (R00977, EC 1.3.1.1). Catalysed by dihydropyrimidine dehydrogenase (NAD+) subunit PreA: preA (D2962_00270).
